RNA biosynthesis > transcriptional regulation > transcription factor (HSF)
Oryza sativa Kitaake, MapMan bin assignment (PLAZA 5.0)

Identifier: 15.5.13
Parent bin: RNA biosynthesis > transcriptional regulation

Genes assigned to this bin (26):
OsKitaake01g214800, OsKitaake01g248700, OsKitaake01g314700, OsKitaake01g325100, OsKitaake02g099600, OsKitaake02g176800, OsKitaake02g192300, OsKitaake03g048200, OsKitaake03g095200, OsKitaake03g189400, OsKitaake03g279300, OsKitaake03g334900, OsKitaake03g373700, OsKitaake03g419600, OsKitaake04g229400, OsKitaake05g236400, OsKitaake06g184400, OsKitaake06g189300, OsKitaake07g051400, OsKitaake07g247200, OsKitaake08g183300, OsKitaake08g238600, OsKitaake09g124900, OsKitaake09g125700, OsKitaake09g171600,
OsKitaake10g098600
